Organism: Chenopodium quinoa
Source: MapMan bin assignment (MapMan store resource 546)

Permease component TGD1 (2):
aur62013219-ra, aur62010234-ra

Substrate binding component TGD2 (2):
aur62031652-ra, aur62038882-ra

ATPase component TGD3 (2):
aur62000331-ra, aur62006673-ra

MapMan bin: Lipid metabolism > lipid trafficking > endoplasmic reticulum-plastid lipid transfer > TGD lipid importer complex
Identifier: 5.7.3.2
Parent bin: Lipid metabolism > lipid trafficking > endoplasmic reticulum-plastid lipid transfer
Child terms with annotated genes: Lipid metabolism > lipid trafficking > endoplasmic reticulum-plastid lipid transfer > TGD lipid importer complex > permease component TGD1 (2); Lipid metabolism > lipid trafficking > endoplasmic reticulum-plastid lipid transfer > TGD lipid importer complex > substrate binding component TGD2 (2); Lipid metabolism > lipid trafficking > endoplasmic reticulum-plastid lipid transfer > TGD lipid importer complex > ATPase component TGD3 (2)
